CDP-diacylglycerol biosynthesis in Thalassiosira oceanica

Class: Phospholipid metabolism. Proteins placed by automatic annotation (unreviewed entries).

Sub-pathway: CDP-diacylglycerol from sn-glycerol 3-phosphate
Step 3 of 3: phosphatidate cytidylyltransferase (EC 2.7.7.41). Genes: THAOC_35624 (K0RGS9), THAOC_24092 (K0SBH7), THAOC_11628 (K0SPV1), THAOC_09755 (K0T6S1), THAOC_06553 (K0TEM6)
  a 1,2-diacyl-sn-glycero-3-phosphate + CTP + H(+) = a CDP-1,2-diacyl-sn-glycerol + diphosphate [RHEA:16229]

Not placed at a step:
Other members. Genes: THAOC_35442 (K0R3D1)
